# PH01000376G0720 targets

Organism: Phyllostachys heterocycla
Source: PlantRegMap
Method: promoter scan with the factor's binding motif, no further support

Genes with the motif in their promoter (493):
PH01000000G5850, PH01000002G0240, PH01000003G0310, PH01000003G2480, PH01000005G0510, PH01000005G3600, PH01000006G0210, PH01000006G3200, PH01000007G1960, PH01000007G3610, PH01000013G1690, PH01000014G0610, PH01000014G1340, PH01000015G0560, PH01000015G2650, PH01000016G0550, PH01000018G1570, PH01000019G2160, PH01000021G0480, PH01000021G1110, PH01000022G0780, PH01000025G1400, PH01000026G0580, PH01000026G1860, PH01000031G0380,
PH01000032G0100, PH01000032G2010, PH01000040G0150, PH01000040G1390, PH01000040G1480, PH01000041G0930, PH01000044G1340, PH01000048G0920, PH01000049G1070, PH01000049G1940, PH01000054G0860, PH01000060G1580, PH01000063G0820, PH01000065G1130, PH01000066G1660, PH01000071G1510, PH01000072G1310, PH01000077G0230, PH01000081G0570, PH01000081G1640, PH01000084G0750, PH01000085G0430, PH01000087G0220, PH01000089G1400, PH01000089G1640,
PH01000093G1750, PH01000097G0170, PH01000106G1510, PH01000110G1240, PH01000113G0240, PH01000121G0990, PH01000124G0140, PH01000128G1150, PH01000131G1390, PH01000133G0360, PH01000136G0790, PH01000138G0440, PH01000141G0850, PH01000141G0940, PH01000142G0470, PH01000142G0500, PH01000143G0210, PH01000143G0730, PH01000145G0150, PH01000148G1160, PH01000150G1150, PH01000153G0090, PH01000154G0580, PH01000158G0020, PH01000161G0100,
PH01000167G0770, PH01000169G0330, PH01000169G1000, PH01000170G0230, PH01000170G0340, PH01000173G0630, PH01000174G0100, PH01000174G0150, PH01000178G1160, PH01000182G1110, PH01000189G0830, PH01000197G0860, PH01000198G0020, PH01000199G0530, PH01000201G0740, PH01000207G1080, PH01000209G0020, PH01000209G0120, PH01000209G0210, PH01000210G1190, PH01000213G0510, PH01000214G0170, PH01000217G0340, PH01000229G0800, PH01000234G0390,
PH01000235G0100, PH01000237G1020, PH01000242G1370, PH01000243G0160, PH01000243G0480, PH01000244G0440, PH01000245G0260, PH01000246G0620, PH01000248G0210, PH01000255G0420, PH01000256G0920, PH01000257G0040, PH01000260G0590, PH01000266G1280, PH01000268G0540, PH01000268G0820, PH01000276G1330, PH01000276G1340, PH01000277G0430, PH01000278G0810, PH01000280G1190, PH01000289G1080, PH01000302G0250, PH01000306G0760, PH01000306G1190,
PH01000306G1200, PH01000313G0190, PH01000320G0050, PH01000320G0680, PH01000329G0930, PH01000330G0270, PH01000330G0880, PH01000336G0640, PH01000336G1090, PH01000343G0610, PH01000346G0510, PH01000348G0200, PH01000349G0130, PH01000351G1060, PH01000352G1040, PH01000357G0710, PH01000359G0860, PH01000365G0690, PH01000366G0250, PH01000368G0660, PH01000375G0300, PH01000376G0170, PH01000378G0140, PH01000383G0470, PH01000386G0260,
PH01000386G0730, PH01000390G0530, PH01000391G0850, PH01000400G0580, PH01000401G0680, PH01000407G0800, PH01000432G0390, PH01000433G0700, PH01000438G0400, PH01000438G0510, PH01000439G0390, PH01000440G0920, PH01000444G0690, PH01000444G0700, PH01000456G0450, PH01000463G0920, PH01000465G0090, PH01000465G0850, PH01000469G0230, PH01000484G0010, PH01000491G0110, PH01000491G0570, PH01000496G0570, PH01000500G0260, PH01000502G0120,
PH01000509G0230, PH01000511G0150, PH01000511G0240, PH01000511G0750, PH01000515G0330, PH01000518G0240, PH01000528G0510, PH01000531G0900, PH01000532G0050, PH01000535G0190, PH01000543G0200, PH01000543G0330, PH01000543G0410, PH01000543G0530, PH01000544G0840, PH01000556G0420, PH01000561G0150, PH01000561G0620, PH01000569G0510, PH01000574G0290, PH01000576G0170, PH01000578G0340, PH01000581G0530, PH01000588G0480, PH01000600G0490,
PH01000614G0500, PH01000623G0490, PH01000626G0040, PH01000636G0290, PH01000656G0090, PH01000656G0510, PH01000662G0740, PH01000663G0570, PH01000665G0620, PH01000666G0100, PH01000668G0720, PH01000674G0650, PH01000674G0750, PH01000677G0490, PH01000678G0680, PH01000679G0200, PH01000679G0210, PH01000681G0040, PH01000688G0030, PH01000690G0310, PH01000700G0580, PH01000701G0640, PH01000702G0290, PH01000716G0020, PH01000729G0350,
PH01000736G0660, PH01000742G0090, PH01000747G0440, PH01000759G0680, PH01000796G0220, PH01000804G0390, PH01000811G0110, PH01000817G0500, PH01000825G0250, PH01000832G0430, PH01000852G0210, PH01000866G0070, PH01000875G0300, PH01000887G0360, PH01000900G0580, PH01000914G0580, PH01000915G0450, PH01000918G0060, PH01000924G0490, PH01000926G0020, PH01000947G0130, PH01000961G0310, PH01000966G0560, PH01001004G0040, PH01001006G0470,
PH01001008G0490, PH01001010G0080, PH01001011G0550, PH01001016G0490, PH01001024G0420, PH01001030G0130, PH01001042G0050, PH01001048G0160, PH01001057G0380, PH01001057G0620, PH01001059G0270, PH01001082G0250, PH01001083G0430, PH01001083G0600, PH01001101G0120, PH01001104G0450, PH01001111G0180, PH01001115G0120, PH01001115G0590, PH01001120G0370, PH01001121G0130, PH01001122G0410, PH01001131G0150, PH01001138G0130, PH01001139G0290,
PH01001146G0100, PH01001157G0020, PH01001163G0160, PH01001166G0210, PH01001169G0660, PH01001173G0080, PH01001173G0360, PH01001175G0210, PH01001175G0460, PH01001183G0420, PH01001198G0190, PH01001221G0140, PH01001226G0090, PH01001238G0150, PH01001246G0200, PH01001256G0220, PH01001259G0450, PH01001260G0320, PH01001268G0240, PH01001276G0460, PH01001288G0030, PH01001333G0210, PH01001359G0130, PH01001359G0230, PH01001366G0030,
PH01001382G0430, PH01001400G0130, PH01001415G0110, PH01001420G0080, PH01001420G0110, PH01001425G0020, PH01001428G0330, PH01001458G0380, PH01001459G0310, PH01001478G0050, PH01001480G0090, PH01001492G0340, PH01001493G0190, PH01001502G0060, PH01001504G0250, PH01001511G0400, PH01001544G0370, PH01001554G0080, PH01001568G0240, PH01001584G0340, PH01001587G0250, PH01001592G0110, PH01001604G0010, PH01001625G0290, PH01001636G0530,
PH01001637G0210, PH01001641G0280, PH01001651G0320, PH01001655G0100, PH01001660G0020, PH01001670G0080, PH01001670G0270, PH01001676G0070, PH01001684G0460, PH01001686G0150, PH01001756G0240, PH01001773G0040, PH01001795G0440, PH01001796G0340, PH01001797G0450, PH01001811G0050, PH01001814G0050, PH01001852G0310, PH01001881G0300, PH01001884G0080, PH01001885G0240, PH01001888G0390, PH01001912G0140, PH01001914G0290, PH01001915G0260,
PH01001916G0130, PH01001927G0010, PH01001932G0190, PH01001939G0280, PH01001941G0300, PH01001947G0140, PH01001947G0150, PH01001948G0190, PH01002002G0040, PH01002017G0050, PH01002030G0300, PH01002036G0260, PH01002049G0230, PH01002055G0240, PH01002057G0110, PH01002072G0250, PH01002084G0090, PH01002088G0200, PH01002113G0130, PH01002115G0330, PH01002119G0300, PH01002121G0290, PH01002122G0240, PH01002125G0040, PH01002207G0220,
PH01002216G0030, PH01002240G0030, PH01002312G0120, PH01002318G0300, PH01002417G0180, PH01002421G0280, PH01002424G0060, PH01002433G0010, PH01002447G0130, PH01002448G0150, PH01002482G0150, PH01002518G0280, PH01002537G0110, PH01002571G0240, PH01002605G0280, PH01002610G0060, PH01002623G0140, PH01002629G0020, PH01002634G0180, PH01002634G0330, PH01002647G0160, PH01002653G0280, PH01002675G0140, PH01002706G0030, PH01002779G0040,
PH01002783G0120, PH01002804G0240, PH01002809G0270, PH01002809G0280, PH01002825G0080, PH01002895G0130, PH01002909G0090, PH01003045G0020, PH01003051G0090, PH01003060G0200, PH01003076G0220, PH01003084G0110, PH01003125G0200, PH01003189G0210, PH01003239G0190, PH01003302G0040, PH01003334G0070, PH01003350G0070, PH01003422G0200, PH01003426G0040, PH01003429G0060, PH01003451G0170, PH01003499G0040, PH01003525G0130, PH01003526G0050,
PH01003579G0150, PH01003662G0200, PH01003664G0130, PH01003664G0140, PH01003687G0140, PH01003715G0090, PH01003771G0170, PH01003880G0160, PH01003894G0090, PH01003917G0080, PH01003995G0050, PH01004059G0020, PH01004095G0050, PH01004134G0130, PH01004135G0080, PH01004186G0090, PH01004198G0100, PH01004203G0010, PH01004222G0050, PH01004308G0070, PH01004350G0100, PH01004446G0100, PH01004452G0110, PH01004502G0160, PH01004539G0110,
PH01004568G0130, PH01004590G0050, PH01004608G0120, PH01004782G0020, PH01004857G0110, PH01004940G0110, PH01005012G0050, PH01005081G0080, PH01005112G0010, PH01005121G0010, PH01005137G0080, PH01005548G0050, PH01005790G0020, PH01005790G0030, PH01005896G0050, PH01005914G0060, PH01006188G0020, PH01006214G0030, PH01006228G0030, PH01006486G0060, PH01006528G0020, PH01006686G0010, PH01006710G0030, PH01007287G0040, PH01007678G0020,
PH01008379G0010, PH01011854G0010, PH01017400G0010, PH01021661G0010, PH01032364G0010, PH01044621G0010, PH01047573G0010, PH01047850G0010, PH01070747G0010, PH01082816G0010, PH01086364G0010, PH01086369G0010, PH01150089G0010, PH01169841G0010, PH01228278G0010, PH01249411G0010, PH01250366G0010, PH01250395G0010
